# RNA biosynthesis > RNA polymerase II-dependent transcription > transcription initiation > TFIIa basal transcription factor heterodimer > small subunit

Organism: Solanum tuberosum
Source: MapMan bin assignment (PLAZA 5.0)

Genes assigned to this bin (1):
- LOC102583950 (transcription initiation factor IIA subunit 2)

Identifier: 15.3.3.1.2
Parent bin: RNA biosynthesis > RNA polymerase II-dependent transcription > transcription initiation > TFIIa basal transcription factor heterodimer
